Organism: Lotus japonicus
Source: MapMan bin assignment (PLAZA 5.0)

Genes assigned to this bin (1):
- Lj1g0000699

MapMan bin: Nucleotide metabolism > purines > catabolism > NSH1-NSH2 nucleoside hydrolase heterodimer > component NSH1
Identifier: 6.1.5.3.1
Parent bin: Nucleotide metabolism > purines > catabolism > NSH1-NSH2 nucleoside hydrolase heterodimer
